Molybdopterin biosynthesis in Planococcus donghaensis

Class: Cofactor biosynthesis. Proteins placed by automatic annotation (unreviewed entries).

Member: molybdopterin molybdotransferase (EC 2.10.1.1). Genes: BCM40_07470 (A0A1C7EHL6)
  adenylyl-molybdopterin + molybdate = Mo-molybdopterin + AMP + H(+) [RHEA:35047]
Member: GTP 3',8-cyclase (EC 4.1.99.22). Genes: moaA (BCM40_07495, A0A1C7EH85)
  GTP + AH2 + S-adenosyl-L-methionine = (8S)-3',8-cyclo-7,8-dihydroguanosine 5'-triphosphate + 5'-deoxyadenosine + L-methionine + A + H(+) [RHEA:49576]
Member: cyclic pyranopterin monophosphate synthase (EC 4.6.1.17). Genes: moaC (BCM40_01450, A0A1C7EFC2)
  (8S)-3',8-cyclo-7,8-dihydroguanosine 5'-triphosphate = cyclic pyranopterin phosphate + diphosphate [RHEA:49580]
Other members. Genes: BCM40_01420 (A0A1C7EEG5), BCM40_07485 (A0A1C7EHF1)
